# KEGG_UBIQUITIN_CARBOXYL-TERMINAL_HYDROLASE_L3

Organism: Populus trichocarpa
Source: PlantGSEA

ubiquitin carboxyl-terminal hydrolase L3

Genes (1):
- Potri.003G081000
